1-deoxy-D-xylulose 5-phosphate biosynthesis in Thermoanaerobacter pseudethanolicus ATCC 33223

Class: Metabolic intermediate biosynthesis. Proteins placed by automatic annotation (unreviewed entries).

Sub-pathway: 1-deoxy-D-xylulose 5-phosphate from D-glyceraldehyde 3-phosphate and pyruvate
Step 1 of 1: 1-deoxy-D-xylulose-5-phosphate synthase (EC 2.2.1.7). Genes: dxs (Teth39_1103, B0K9E5)
  D-glyceraldehyde 3-phosphate + pyruvate + H(+) = 1-deoxy-D-xylulose 5-phosphate + CO2 [RHEA:12605]
